Organism: Rhizobium chutanense. Proteins placed by automatic annotation (unreviewed entries).

Member: anhydro-N-acetylmuramic acid kinase (EC 2.7.1.170). Genes: anmK (CO666_14420, A0A2A6JBS3)
  1,6-anhydro-N-acetyl-beta-muramate + ATP + H2O = N-acetyl-D-muramate 6-phosphate + ADP + H(+) [RHEA:24952]

Pathway: 1,6-anhydro-N-acetylmuramate degradation (amino-sugar metabolism) in Rhizobium chutanense.
